One subsystem of 1032071.3 (emmamglass/PATHGENN), a genome-scale metabolic model of Arcobacter thermotolerans D2610: 3 reactions and 2 genes.
The model file names no subsystems; reactions are grouped by the subsystem or pathway that their identifiers have in BiGG, VMH, KEGG or MetaCyc, so a group may be only a fragment of its pathway.
Gene identifiers with a prefix, such as gao:A2G06_02320, appear to be sequence matches in KEGG and can belong to other species.

- Plasmenylethanolamine + H2O ⇌ Aminoethanol + 2-Acyl-1-(1-alkenyl)-sn-glycero-3-phosphate + H+ in the cytosol. R07385 (EC 3.1.4.4), encoded by gao:A2G06_02320.
- 1-Radyl-2-acyl-sn-glycero-3-phosphocholine + H2O ⇌ Carboxylic acid + 1-Alkyl-sn-glycero-3-phosphocholine + H+ in the cytosol. Plasmanylcholine 2-acylhydrolase (EC 3.1.1.4), encoded by acre:ACRYA_1079.
- H2O + Plasmenylethanolamine ⇌ 1-Alkenylglycerophosphoethanolamine + Carboxylic acid + H+ in the cytosol. Plasmenylethanolamine 2-acylhydrolase (EC 3.1.1.4), encoded by acre:ACRYA_1079.

Genes: gao:A2G06_02320, acre:ACRYA_1079

Subsystem: Ether lipid metabolism